A KEGG organism pathway
Organism: Acinetobacter bouvetii (Prokaryotes > Bacteria > other Gammaproteobacteria > Acinetobacter)
Genes are placed on KEGG's reference pathway by orthology. The organism may not use every step.

Reaction sequence 1 (genes listed for only part of it)
1) Pyruvate => (R)-2-Methylmalate. Reaction R07399. No gene is listed for this step.
2) (R)-2-Methylmalate <=> 2-Methylmaleate. (R)-2-Methylmalate <=> 2-Methylmaleate + H2O (R03896, EC 4.2.1.35). Catalysed by 3-isopropylmalate/(R)-2-methylmalate dehydratase large subunit: leuC (ACBO_27400); 3-isopropylmalate/(R)-2-methylmalate dehydratase small subunit: leuD (ACBO_27390).
3) 2-Methylmaleate <=> D-erythro-3-Methylmalate. 2-Methylmaleate + H2O <=> D-erythro-3-Methylmalate (R03898, EC 4.2.1.35). Catalysed by 3-isopropylmalate/(R)-2-methylmalate dehydratase large subunit: leuC; 3-isopropylmalate/(R)-2-methylmalate dehydratase small subunit: leuD.
4) D-erythro-3-Methylmalate <=> 2-Oxobutanoate. 2-Oxobutanoate + CO2 + NADH + H+ <=> D-erythro-3-Methylmalate + NAD+ (R00994, EC 1.1.1.85). Catalysed by 3-isopropylmalate dehydrogenase: leuB (ACBO_27370).

Further reactions
  Pyruvate => (S)-2-Acetolactate. (S)-2-Acetolactate + CO2 <=> 2 Pyruvate (R00226, EC 2.2.1.6). Catalysed by acetolactate synthase I/II/III large subunit: ilvI (ACBO_26320); acetolactate synthase I/III small subunit: ilvH (ACBO_26310).
  Itaconate <=> Itaconyl-CoA. ATP + Itaconate + CoA <=> ADP + Orthophosphate + Itaconyl-CoA (R02404, EC 6.2.1.5). Catalysed by succinyl-CoA synthetase alpha subunit: sucD (ACBO_22990); succinyl-CoA synthetase beta subunit: sucC (ACBO_23000).

Name of this pathway: C5-Branched dibasic acid metabolism - Acinetobacter bouvetii
KEGG pathway abou00660
Class: Metabolism > Carbohydrate metabolism
